Organism: Hydrogenivirga caldilitoris. Proteins placed by automatic annotation (unreviewed entries).

Sub-pathway: 5-aminolevulinate from L-glutamyl-tRNA(Glu)
Step 1 of 2: glutamyl-tRNA reductase (EC 1.2.1.70). Genes: hemA (BCF55_1325, A0A497XPV9)
  (S)-4-amino-5-oxopentanoate + tRNA(Glu) + NADP(+) = L-glutamyl-tRNA(Glu) + NADPH + H(+) [RHEA:12344]
Step 2 of 2: glutamate-1-semialdehyde 2,1-aminomutase (EC 5.4.3.8). Genes: hemL (BCF55_1368, A0A497XQ06)
  (S)-4-amino-5-oxopentanoate = 5-aminolevulinate [RHEA:14265]

Sub-pathway: coproporphyrinogen-III from 5-aminolevulinate
Step 1 of 4: porphobilinogen synthase (EC 4.2.1.24). Genes: BCF55_1708 (A0A497XR11)
  2 5-aminolevulinate = porphobilinogen + 2 H2O + H(+) [RHEA:24064]
Step 3 of 4: uroporphyrinogen-III synthase (EC 4.2.1.75). Genes: BCF55_1436 (A0A497XSR1)
  hydroxymethylbilane = uroporphyrinogen III + H2O [RHEA:18965]
Step 4 of 4: uroporphyrinogen decarboxylase (EC 4.1.1.37). Genes: hemE (BCF55_0327, A0A497XMG9)
  uroporphyrinogen III + 4 H(+) = coproporphyrinogen III + 4 CO2 [RHEA:19865]

Sub-pathway: protoporphyrinogen-IX from coproporphyrinogen-III (AdoMet route)
Step 1 of 1: coproporphyrinogen dehydrogenase (EC 1.3.98.3). Genes: BCF55_0899 (A0A497XU09)
  coproporphyrinogen III + 2 S-adenosyl-L-methionine = protoporphyrinogen IX + 2 5'-deoxyadenosine + 2 L-methionine + 2 CO2 [RHEA:15425]

Pathway: protoporphyrin-IX biosynthesis (porphyrin-containing compound metabolism) in Hydrogenivirga caldilitoris.
